One subsystem of Lelliottia_amnigena_S10_bc10_testmultiplegenomes (TheMEMOLab/SalmonMicrobialGenomeAtlas_SMGA), a genome-scale metabolic model of Lelliottia amnigena: 9 reactions and 12 genes.

- 2 Acetyl-CoA <=> Acetoacetyl-CoA + CoA in the cytosol. Acetyl Coenzyme A C-Acetyltransferase (EC 2.3.1.9), encoded by (Lelliottia_amnigena_S10_bc10__testmultiplegenomes.RAST.CDS.1813 or Lelliottia_amnigena_S10_bc10__testmultiplegenomes.RAST.CDS.1812) or (Lelliottia_amnigena_S10_bc10__testmultiplegenomes.RAST.CDS.1225 or Lelliottia_amnigena_S10_bc10__testmultiplegenomes.RAST.CDS.1226 or Lelliottia_amnigena_S10_bc10__testmultiplegenomes.RAST.CDS.2581).
- chorismate + L-glutamine => anthranilate + L-glutamate + H+ + Pyruvate in the cytosol. anthranilate synthase (EC 4.1.3.27), encoded by Lelliottia_amnigena_S10_bc10__testmultiplegenomes.RAST.CDS.297 and Lelliottia_amnigena_S10_bc10__testmultiplegenomes.RAST.CDS.298.
- anthranilate + 5-Phospho-alpha-D-ribose 1-diphosphate => Diphosphate + N-(5-Phospho-D-ribosyl)anthranilate in the cytosol. anthranilate phosphoribosyltransferase (EC 2.4.2.18), encoded by Lelliottia_amnigena_S10_bc10__testmultiplegenomes.RAST.CDS.298.
- N-(5-Phospho-D-ribosyl)anthranilate <=> 1-(2-Carboxyphenylamino)-1-deoxy-D-ribulose 5-phosphate in the cytosol. phosphoribosylanthranilate isomerase (EC 5.3.1.24), encoded by Lelliottia_amnigena_S10_bc10__testmultiplegenomes.RAST.CDS.299 or Lelliottia_amnigena_S10_bc10__testmultiplegenomes.RAST.CDS.300.
- 1-(2-Carboxyphenylamino)-1-deoxy-D-ribulose 5-phosphate + H+ => C-(3-Indolyl)-glycerol 3-phosphate + CO2 + H2O in the cytosol. indole-3-glycerol-phosphate synthase (EC 4.1.1.48), encoded by Lelliottia_amnigena_S10_bc10__testmultiplegenomes.RAST.CDS.299 or Lelliottia_amnigena_S10_bc10__testmultiplegenomes.RAST.CDS.300.
- C-(3-Indolyl)-glycerol 3-phosphate + L-serine => Glyceraldehyde 3-phosphate + H2O + L-tryptophan in the cytosol. tryptophan synthase (indoleglycerol phosphate) (EC 4.2.1.20), encoded by (Lelliottia_amnigena_S10_bc10__testmultiplegenomes.RAST.CDS.302 or Lelliottia_amnigena_S10_bc10__testmultiplegenomes.RAST.CDS.303) and Lelliottia_amnigena_S10_bc10__testmultiplegenomes.RAST.CDS.301.
- C-(3-Indolyl)-glycerol 3-phosphate <=> Glyceraldehyde 3-phosphate + Indole in the cytosol. (1S,2R)-1-C-(indol-3-yl)glycerol 3-phosphate, encoded by (Lelliottia_amnigena_S10_bc10__testmultiplegenomes.RAST.CDS.303 or Lelliottia_amnigena_S10_bc10__testmultiplegenomes.RAST.CDS.302) and Lelliottia_amnigena_S10_bc10__testmultiplegenomes.RAST.CDS.301.
- Indole + L-serine => H2O + L-tryptophan in the cytosol. tryptophan synthase (indole) (EC 4.2.1.122, 4.2.1.20), encoded by Lelliottia_amnigena_S10_bc10__testmultiplegenomes.RAST.CDS.301 and (Lelliottia_amnigena_S10_bc10__testmultiplegenomes.RAST.CDS.303 or Lelliottia_amnigena_S10_bc10__testmultiplegenomes.RAST.CDS.302).
- chorismate + Ammonium => anthranilate + H2O + H+ + Pyruvate in the cytosol. anthranilate synthase 2 (EC 4.1.3.27), encoded by Lelliottia_amnigena_S10_bc10__testmultiplegenomes.RAST.CDS.297 and Lelliottia_amnigena_S10_bc10__testmultiplegenomes.RAST.CDS.298.

Genes: Lelliottia_amnigena_S10_bc10__testmultiplegenomes.RAST.CDS.1813, Lelliottia_amnigena_S10_bc10__testmultiplegenomes.RAST.CDS.1812, Lelliottia_amnigena_S10_bc10__testmultiplegenomes.RAST.CDS.1225, Lelliottia_amnigena_S10_bc10__testmultiplegenomes.RAST.CDS.1226, Lelliottia_amnigena_S10_bc10__testmultiplegenomes.RAST.CDS.2581, Lelliottia_amnigena_S10_bc10__testmultiplegenomes.RAST.CDS.298, Lelliottia_amnigena_S10_bc10__testmultiplegenomes.RAST.CDS.297, Lelliottia_amnigena_S10_bc10__testmultiplegenomes.RAST.CDS.299, Lelliottia_amnigena_S10_bc10__testmultiplegenomes.RAST.CDS.300, Lelliottia_amnigena_S10_bc10__testmultiplegenomes.RAST.CDS.302, Lelliottia_amnigena_S10_bc10__testmultiplegenomes.RAST.CDS.303, Lelliottia_amnigena_S10_bc10__testmultiplegenomes.RAST.CDS.301

Subsystem: Tryptophan metabolism